A KEGG organism pathway
Organism: Scophthalmus maximus (turbot) (Eukaryotes > Animals > Fishes > other Teleostei)
Projected from a reference pathway through KEGG orthologs, so not all of it need apply to this organism.

[Reaction sequence 1]
1. L-Glutamate => 4-Aminobutanoate. L-Glutamate <=> 4-Aminobutanoate + CO2 (R00261, EC 4.1.1.15). Catalysed by glutamate decarboxylase: gad2 (118291403), 118310279, gad3 (118311529), 118320464.
2. 4-Aminobutanoate <=> Succinate semialdehyde. 4-Aminobutanoate + 2-Oxoglutarate <=> Succinate semialdehyde + L-Glutamate (R01648, EC 2.6.1.19). Catalysed by 4-aminobutyrate aminotransferase / (S)-3-amino-2-methylpropionate transaminase: abat (118288346).
3. Succinate semialdehyde => Succinate. Succinate semialdehyde + NAD+ + H2O <=> Succinate + NADH + H+ (R00713, EC 1.2.1.24). Catalysed by succinate-semialdehyde dehydrogenase: aldh5a1 (118284697).

[Reaction sequence 2 (genes listed for only part of it)]
1. Acetyl-CoA <=> Acetoacetyl-CoA. 2 Acetyl-CoA <=> CoA + Acetoacetyl-CoA (R00238, EC 2.3.1.9). Catalysed by acetyl-CoA C-acetyltransferase: acat2 (118290119), 118300893, 124849333.
2. Acetoacetyl-CoA + Acetyl-CoA => (S)-3-Hydroxy-3-methylglutaryl-CoA. (S)-3-Hydroxy-3-methylglutaryl-CoA + CoA <=> Acetyl-CoA + H2O + Acetoacetyl-CoA (R01978, EC 2.3.3.10). Catalysed by hydroxymethylglutaryl-CoA synthase: hmgcs1 (118285129).
3. (S)-3-Hydroxy-3-methylglutaryl-CoA => Acetoacetate + Acetyl-CoA. (S)-3-Hydroxy-3-methylglutaryl-CoA <=> Acetyl-CoA + Acetoacetate (R01360, EC 4.1.3.4). Catalysed by hydroxymethylglutaryl-CoA lyase: hmgcll1 (118284254), hmgcl (118286292).
4. Acetoacetate <=> (R)-3-Hydroxybutanoate. (R)-3-Hydroxybutanoate + NAD+ <=> Acetoacetate + NADH + H+ (R01361, EC 1.1.1.30). Catalysed by 3-hydroxybutyrate dehydrogenase: bdh1 (118291342).
5. From the product of step 3: Acetoacetate => Acetone. Reaction R01366. No gene is listed for this step.

[Further reactions]
  Acetoacetate <=> Acetoacetyl-CoA. Succinyl-CoA + Acetoacetate <=> Succinate + Acetoacetyl-CoA (R00410, EC 2.8.3.5). Catalysed by 3-oxoacid CoA-transferase: oxct1a (118313503).
  Acetoacetate => Acetoacetyl-CoA. ATP + Acetoacetate + CoA <=> AMP + Diphosphate + Acetoacetyl-CoA (R01357, EC 6.2.1.16). Catalysed by acetoacetyl-CoA synthetase: aacs (118314100).
  Butanoyl-CoA => Crotonoyl-CoA. Butanoyl-CoA + FAD <=> FADH2 + Crotonoyl-CoA (R01175, EC 1.3.8.1). Catalysed by butyryl-CoA dehydrogenase: acads (118301628).
  Crotonoyl-CoA <=> (S)-3-Hydroxybutanoyl-CoA. (S)-3-Hydroxybutanoyl-CoA <=> Crotonoyl-CoA + H2O (R03026, EC 4.2.1.17). Catalysed by enoyl-CoA hydratase: echs1 (118283780); enoyl-CoA hydratase / 3-hydroxyacyl-CoA dehydrogenase / 3,2-trans-enoyl-CoA isomerase: ehhadh (118282583); enoyl-CoA hydratase / long-chain 3-hydroxyacyl-CoA dehydrogenase: hadhab (118285946).
  (S)-3-Hydroxybutanoyl-CoA <=> Acetoacetyl-CoA. (S)-3-Hydroxybutanoyl-CoA + NAD+ <=> Acetoacetyl-CoA + NADH + H+ (R01975, EC 1.1.1.35). Catalysed by 3-hydroxyacyl-CoA dehydrogenase: hadh (118311850); enoyl-CoA hydratase / 3-hydroxyacyl-CoA dehydrogenase / 3,2-trans-enoyl-CoA isomerase: ehhadh.
  2-Oxoglutarate => 2-Hydroxyglutarate. 2-Hydroxyglutarate + FAD <=> 2-Oxoglutarate + FADH2 (R03534, EC 1.1.99.2). Catalysed by 2-hydroxyglutarate dehydrogenase: l2hgdh (118286510).

Name of this pathway: Butanoate metabolism - Scophthalmus maximus (turbot)
KEGG pathway smau00650
Class: Metabolism > Carbohydrate metabolism

[Modules complete in this genome]
  GABA (gamma-Aminobutyrate) shunt (M00027)
